One subsystem of AGORA2 Fusobacterium perfoetens ATCC 29250, a genome-scale metabolic model of Fusobacterium perfoetens ATCC 29250, version 2.01: 5 reactions and 5 genes.

1. glutamate racemase, EC 5.1.1.3
   D-Glutamate <=> L-glutamate  (cytosol)
   Genes: murI [T364_RS0102485]

2. Glutamine Synthetase, EC 6.3.1.2
   ATP + L-glutamate + Ammonium => ADP + L-glutamine + H+ + phosphate  (cytosol)
   Genes: T364_RS0103970

3. glutaminase, EC 1.4.1.13, 1.4.7.1, 3.5.1.2, 3.5.1.38, 4.3.3.6, 6.3.4.2, 6.3.5.2, 6.3.5.4, 6.3.5.5
   L-glutamine + H2O => L-glutamate + Ammonium  (cytosol)
   Genes: glsA [T364_RS0103985]

4. glutamate dehydrogenase (NAD), EC 1.4.1.4
   L-glutamate + H2O + NAD+ => 2-Oxoglutarate + H+ + NADH + Ammonium  (cytosol)
   Genes: gluD [T364_RS0106600]

5. L-Glutamate:NADP+ oxidoreductase (transaminating), EC 1.4.1.13
   2 L-glutamate + NADP+ <=> 2-Oxoglutarate + L-glutamine + H+ + NADPH  (cytosol)
   Genes: T364_RS0100410 and unknown gene

Subsystem: Glutamate metabolism